1,4-dihydroxy-2-naphthoate biosynthesis in Propionibacterium cyclohexanicum

Class: Quinol/quinone metabolism. Proteins placed by automatic annotation (unreviewed entries).

Sub-pathway: 1,4-dihydroxy-2-naphthoate from chorismate
Step 2 of 7: 2-succinyl-5-enolpyruvyl-6-hydroxy-3-cyclohexene-1-carboxylic-acid synthase (EC 2.2.1.9). Genes: menD (SAMN05443377_10348, A0A1H9QDG2)
  isochorismate + 2-oxoglutarate + H(+) = 5-enolpyruvoyl-6-hydroxy-2-succinyl-cyclohex-3-ene-1-carboxylate + CO2 [RHEA:25593]
Step 4 of 7: o-succinylbenzoate synthase (EC 4.2.1.113). Genes: menC (SAMN05443377_10349, A0A1H9QD77)
  (1R,6R)-6-hydroxy-2-succinyl-cyclohexa-2,4-diene-1-carboxylate = 2-succinylbenzoate + H2O [RHEA:10196]
Step 6 of 7: 1,4-dihydroxy-2-naphthoyl-CoA synthase (EC 4.1.3.36). Genes: menB (SAMN05443377_10345, A0A1H9QDE0)
  2-succinylbenzoyl-CoA + H(+) = 1,4-dihydroxy-2-naphthoyl-CoA + H2O [RHEA:26562]

Not placed at a step:
Other members. Genes: SAMN05443377_12132 (A0A1H9TEL4)
